Organism: Paraglaciecola mesophila. Proteins placed by automatic annotation (unreviewed entries).

Sub-pathway: L-tryptophan from chorismate
Step 1 of 5: anthranilate synthase (EC 4.1.3.27). Genes: FX988_01198 (A0A857JH28)
  chorismate + L-glutamine = anthranilate + pyruvate + L-glutamate + H(+) [RHEA:21732]
Step 2 of 5: anthranilate phosphoribosyltransferase (EC 2.4.2.18). Genes: trpD (FX988_01200, A0A857JIA8)
  N-(5-phospho-beta-D-ribosyl)anthranilate + diphosphate = 5-phospho-alpha-D-ribose 1-diphosphate + anthranilate [RHEA:11768]
Step 4 of 5: indole-3-glycerol-phosphate synthase (EC 4.1.1.48); phosphoribosylanthranilate isomerase (EC 5.3.1.24). Genes: trpF (FX988_01201, A0A857JG21)
  1-(2-carboxyphenylamino)-1-deoxy-D-ribulose 5-phosphate + H(+) = (1S,2R)-1-C-(indol-3-yl)glycerol 3-phosphate + CO2 + H2O [RHEA:23476]
  N-(5-phospho-beta-D-ribosyl)anthranilate = 1-(2-carboxyphenylamino)-1-deoxy-D-ribulose 5-phosphate [RHEA:21540]
Step 5 of 5: tryptophan synthase (EC 4.2.1.20). Genes: trpB (FX988_01202, A0A857JII0), trpA (FX988_01203, A0A857JJ28)
  (1S,2R)-1-C-(indol-3-yl)glycerol 3-phosphate + L-serine = D-glyceraldehyde 3-phosphate + L-tryptophan + H2O [RHEA:10532]

Pathway: L-tryptophan biosynthesis (amino-acid biosynthesis) in Paraglaciecola mesophila.
